Pathway: Tryptophan metabolism - Companilactobacillus alimentarius
KEGG pathway lali00380
Organism: Companilactobacillus alimentarius (Prokaryotes > Bacteria > Bacilli > Companilactobacillus)
Genes are placed on KEGG's reference pathway by orthology. The organism may not use every step.
Class: Metabolism > Amino acid metabolism

[Reactions]
- 2-Oxoadipate => Glutaryl-CoA. 2-Oxoadipate + CoA + NAD+ <=> Glutaryl-CoA + CO2 + NADH + H+ (R01933, EC 1.2.1.-). Catalysed by dihydrolipoyl dehydrogenase: LA20249_01790.
- Acetoacetyl-CoA => Acetyl-CoA. 2 Acetyl-CoA <=> CoA + Acetoacetyl-CoA (R00238, EC 2.3.1.9). Catalysed by acetyl-CoA C-acetyltransferase: LA20249_05670.
